L-proline degradation into L-glutamate in Legionella beliardensis

Class: Amino-acid degradation. Proteins placed by automatic annotation (unreviewed entries).

Sub-pathway: L-glutamate from L-proline
Step 2 of 2: L-glutamate gamma-semialdehyde dehydrogenase (EC 1.2.1.88); proline dehydrogenase (EC 1.5.5.2). Genes: putA (NCTC13315_00852, A0A378I009)
  L-glutamate 5-semialdehyde + NAD(+) + H2O = L-glutamate + NADH + 2 H(+) [RHEA:30235]
  L-proline + a quinone = (S)-1-pyrroline-5-carboxylate + a quinol + H(+) [RHEA:23784]
